A KEGG organism pathway
Organism: Chlorocebus sabaeus (green monkey) (Eukaryotes > Animals > Mammals > Primates)
Genes are placed on KEGG's reference pathway by orthology. The organism may not use every step.

[Interactions and regulation (reference wiring, genes placed by orthology)]
* CDH1 activates CTNNB1.
* CTNNB1 is linked to CTNNA3/CTNNA2/CTNNA1 and ARHGAP10 (relation type not given).
* ARHGAP10 activates ACTG1 group (ACTG1, ACTB, 103215020 [ACTB_G1], 103217237 [ACTB_G1], 103219323 [ACTB_G1], 103230823 [ACTB_G1], 103240948 [ACTB_G1]).
* CBL ubiquitinates MET.
* MET phosphorylates GAB1.
* GAB1 activates PIK3R1 group (PIK3R1, PIK3R3, PIK3R2, PIK3CA, PIK3CD, PIK3CB) and CRKL/CRK.
* PIK3R1 group activates CDC42.
* CDC42 activates WASL.
* WASL activates ACTR2 group (ACTR2, ACTR3, ACTR3B, ARPC5, ARPC5L, ARPC4, ARPC3, ARPC1A, ARPC1B, ARPC2, 103218912 [ARPC3]).
* ACTR2 group activates ACTG1 group.
* CRKL/CRK activates DOCK1.
* DOCK1 activates RAC1.
* RAC1 activates WASF1/WASF2.
* WASF1/WASF2 activates ACTR2 group.
* SRC activates HCLS1/CTTN and PTK2.
* HCLS1/CTTN activates DNM3/DNM1/DNM2.
* PTK2 activates BCAR1.
* BCAR1 phosphorylates PXN.
* PXN activates ACTG1 group.
* FN1 activates ITGA5/ITGB1.
* ITGA5/ITGB1 activates ILK.
* ILK phosphorylates PXN.
* ARHGEF26 activates RHOG.
* RHOG activates ELMO1/ELMO2/ELMO3.
* ELMO1/ELMO2/ELMO3 activates DOCK1.
* RHOA activates ACTG1 group.
* VCL activates ACTG1 group.

[Genes]
* PIK3CA (103221212): phosphatidylinositol-4,5-bisphosphate 3-kinase catalytic subunit alpha [K00922; EC 2.7.1.153]
* PIK3CD (103225637): phosphatidylinositol-4,5-bisphosphate 3-kinase catalytic subunit delta [K00922; EC 2.7.1.153]
* PIK3CB (103241599): phosphatidylinositol-4,5-bisphosphate 3-kinase catalytic subunit beta [K00922; EC 2.7.1.153]
* DNM3 (103230583): dynamin 3 [K01528; EC 3.6.5.5]
* DNM1 (103239806): dynamin 1 [K01528; EC 3.6.5.5]
* CTNNB1 (103227444): catenin beta 1 [K02105]
* PIK3R1 (103222594): phosphoinositide-3-kinase regulatory subunit 1 [K02649]
* PIK3R3 (103224900): phosphoinositide-3-kinase regulatory subunit 3 [K02649]
* PIK3R2 (103234391): phosphoinositide-3-kinase regulatory subunit 2 [K02649]
* RAC1 (103246815): ras-related C3 botulinum toxin substrate 1 (rho family, small GTP binding protein Rac1) [K04392]
* CDC42 (103225423): cell division cycle 42 [K04393]
* CRKL (103222955): CRK like proto-oncogene, adaptor protein [K04438]
* CRK (103242119): CRK proto-oncogene, adaptor protein [K04438]
* RHOA (103227629): ras homolog family member [K04513]
* CLTA (103219194): clathrin light chain A [K04644]
* CLTB (103245028): clathrin light chain B [K04645]
* CLTCL1 (103223009): clathrin heavy chain like 1 [K04646]
* CLTC (103242823): clathrin heavy chain [K04646]
* CBL (103248629): Cbl proto-oncogene [K04707; EC 2.3.2.27]
* MET (103226771): MET proto-oncogene, receptor tyrosine kinase [K05099; EC 2.7.10.1]
* CDH1 (103233229): cadherin 1 [K05689]
* CTNNA3 (103216111): catenin alpha 3 [K05691]
* CTNNA2 (103219983): catenin alpha 2 [K05691]
* CTNNA1 (103244602): catenin alpha 1 [K05691]
* 103215020: actin, cytoplasmic 2-like [K05692]
* 103217237: actin, cytoplasmic 2-like [K05692]
* 103219323: actin, cytoplasmic 1 [K05692]
* 103230823: actin-like [K05692]
* 103240948: actin, cytoplasmic 2-like [K05692]
* ACTG1 (103243719): actin gamma 1 [K05692]
* ACTB (103246953): actin beta [K05692]
* VCL (103215981): vinculin [K05700]
* SRC (103246384): SRC proto-oncogene, non-receptor tyrosine kinase [K05704; EC 2.7.10.2]
* FN1 (103217800): fibronectin 1 [K05717]
* ITGB1 (103238098): integrin subunit beta 1 [K05719]
* PTK2 (103237724): protein tyrosine kinase 2 [K05725; EC 2.7.10.2]
* BCAR1 (103233309): BCAR1, Cas family scaffolding protein [K05726]
* WASF2 (103225285): WAS protein family member 2 [K05748]
* WASF1 (103240591): WAS protein family member 1 [K05753]
* ARPC5 (103230451): actin related protein 2/3 complex subunit 5 [K05754]
* ARPC5L (103239883): actin related protein 2/3 complex subunit 5 like [K05754]
* ARPC4 (103227981): actin related protein 2/3 complex subunit 4 [K05755]
* 103218912: actin-related protein 2/3 complex subunit 3 [K05756]
* ARPC3 (103239525): actin related protein 2/3 complex subunit 3 [K05756]
* ARPC1A (103246791): actin-related protein 2/3 complex subunit 1A [K05757]
* ARPC1B (103246949): uncharacterized LOC103246949 [K05757]
* ARPC2 (103217860): actin related protein 2/3 complex subunit 2 [K05758]
* PXN (103239245): paxillin [K05760]
* HCLS1 (103228199): hematopoietic cell-specific Lyn substrate 1 [K06106]
* CTTN (103245464): cortactin [K06106]
* ILK (103241301): integrin linked kinase [K06272; EC 2.7.11.1]
* CAV1 (103226770): caveolin 1 [K06278]
* SHC1 (103223899): SHC adaptor protein 1 [K06279]
* ITGA5 (103238438): integrin subunit alpha 5 [K06484]
* RHOG (103247977): ras homolog family member G [K07863]
* GAB1 (103236312): GRB2 associated binding protein 1 [K09593]
* ELMO1 (103226216): engulfment and cell motility 1 [K12366]
* CAV2 (103226769): caveolin 2 [K12958]
* CAV3 (103227961): caveolin 3 [K12959]
* DOCK1 (103216694): dedicator of cytokinesis 1 [K13708]
* MAD2L2 (103225603): MAD2 mitotic arrest deficient-like 2 (yeast) [K13728]
* ARHGAP10 (103236355): Rho GTPase activating protein 10 [K13736]
* SEPTIN1 (103230888): septin 1 [K13737]
* CD2AP (103221401): CD2 associated protein [K13738]
* ARHGEF26 (103241448): Rho guanine nucleotide exchange factor 26 [K13744]
* SEPTIN3 (103223402): septin 3 [K16938]
* SEPTIN12 (103231789): septin-12-like [K16938]
* SEPTIN9 (103242978): septin 9 [K16938]
* SEPTIN11 (103235841): septin 11 [K16939]
* SEPTIN8 (103244521): septin 8 [K16939]
* SEPTIN6 (103247339): septin 6 [K16939]
* SEPTIN2 (103218237): septin 2 [K16942]
* ACTR2 (103220149): ARP2 actin related protein 2 homolog [K17260]
* SHC2 (103233559): SHC adaptor protein 2 [K17447]
* SHC3 (103219725): SHC adaptor protein 3 [K17448]
* SHC4 (103245659): SHC adaptor protein 4 [K17449]
* ACTR3 (103216959): ARP3 actin related protein 3 homolog [K18584]
* ACTR3B (103227272): ARP3 actin related protein 3 homolog B [K18584]
* ELMO2 (103244982): engulfment and cell motility 2 [K18985]
* ELMO3 (103233301): engulfment and cell motility protein 3 [K19241]
* DNM2 (103233911): dynamin 2 [K23484; EC 3.6.5.5]
* WASL (103226817): Wiskott-Aldrich syndrome like [K23612]

The pathway described above: Bacterial invasion of epithelial cells - Chlorocebus sabaeus (green monkey)
KEGG pathway csab05100
Class: Human Diseases > Infectious disease: bacterial
